A KEGG organism pathway
Organism: Coraliomargarita algicola (Prokaryotes > Bacteria > Verrucomicrobiota > Coraliomargarita)
Derived from the reference map by orthology, which does not show that the pathway is active here.
Only part of this genome's gene assignments is listed here.

Genes
- ligA (SH580_18660): DNA ligase (NAD+) [K01972; EC 6.5.1.2]
- polA (SH580_08125): DNA polymerase I [K02335; EC 2.7.7.7]
- recJ (SH580_13330): single-stranded-DNA-specific exonuclease [K07462; EC 3.1.-.-]
- nth (SH580_08940): endonuclease III [K10773; EC 3.2.2.-, 4.2.99.18]

Name of this pathway: Base excision repair - Coraliomargarita algicola
KEGG pathway calg03410
Class: Genetic Information Processing > Replication and repair

Base excision repair (BER) is the predominant DNA damage repair pathway for the processing of small base lesions, derived from oxidation and alkylation damages. BER is normally defined as DNA repair initiated by lesion-specific DNA glycosylases and completed by either of the two sub-pathways: short-patch BER where only one nucleotide is replaced and long-patch BER where 2-13 nucleotides are replaced. Each sub-pathway of BER relies on the formation of protein complexes that assemble at the site of the DNA lesion and facilitate repair in a coordinated fashion. This process of complex formation appears to provide an increase in specificity and efficiency to the BER pathway, thereby facilitating the maintenance of genome integrity by preventing the accumulation of highly toxic repair intermediates.
